EMBL GEMs Leadbetterella byssophila DSM 17132: Murein Recycling
Organism: Leadbetterella byssophila DSM 17132
25 reactions and 14 genes.
The model file names no subsystems; reactions are grouped by the subsystem or pathway that their identifiers have in BiGG, VMH, KEGG or MetaCyc, so a group may be only a fragment of its pathway.

reaction | equation | compartment | EC | gene rule | PMID
ALAALAD: D-alanine-D-alanine dipeptidase | D-Alanyl-D-alanine + H2O → 2 D-Alanine | cytosol | 3.4.13.22 | WP_013408464.1 | -
MDDEP3pp: Murein D,D-endopeptidase (murein5px4p) (periplasm) | H2O + Two disacharide linked murein units, pentapeptide crosslinked tetrapeptide (A2pm->D-ala) (middle of chain) → Two linked disacharide pentapeptide and tetrapeptide murein units (uncrosslinked, middle of chain) | periplasm | - | WP_013407148.1 | -
MDDEP4pp: Murein D,D-endopeptidase (murein4px4px4p) (periplasm) | H2O + Three disacharide linked murein units (tetrapeptide crosslinked tetrapeptide (A2pm->D-ala) & tetrapeptide corsslinked tetrapeptide (A2pm->D-ala)) (middle of chain) → Three disacharide linked murein units (tetrapeptide crosslinked tetrapeptide (A2pm->D-ala), one uncrosslinked tetrapaptide) (middle of chain) | periplasm | - | WP_013407148.1 | -
MLTGY4pp: Murein lytic transglycosylase (murein4px4p4p) (periplasm) | Three disacharide linked murein units (tetrapeptide crosslinked tetrapeptide (A2pm->D-ala), one uncrosslinked tetrapaptide) (middle of chain) → N-Acetyl-D-glucosamine(anhydrous)N-Acetylmuramyl-tetrapeptide + Two disacharide linked murein units, tetrapeptide corsslinked tetrapeptide (A2pm->D-ala) (middle of chain) | periplasm | - | WP_013408337.1 | -
AGM4Pt2pp: GlcNAc-anhMurNAc tetrapeptide transport in via proton symport (periplasm) | N-Acetyl-D-glucosamine(anhydrous)N-Acetylmuramyl-tetrapeptide [periplasm] + H+ [periplasm] → N-Acetyl-D-glucosamine(anhydrous)N-Acetylmuramyl-tetrapeptide [cytosol] + H+ [cytosol] | several | - | - | -
AGM4PA: N-Acetyl-D-glucosamine(anhydrous)N-Acetylmuramyl-tetrapeptide amidase | N-Acetyl-D-glucosamine(anhydrous)N-Acetylmuramyl-tetrapeptide + H2O → L-alanine-D-glutamate-meso-2,6-diaminoheptanedioate-D-alanine + N-Acetyl-D-glucosamine(anhydrous)N-Acetylmuramic acid | cytosol | - | WP_013408590.1 or WP_013408890.1 | -
4PCP: Tetrapeptide L,D-carboxypeptidase | L-alanine-D-glutamate-meso-2,6-diaminoheptanedioate-D-alanine + H2O → L-alanine-D-glutamate-meso-2,6-diaminoheptanedioate + D-Alanine | cytosol | - | WP_013407569.1 | -
UM3PL: UDP-N-acetylmuramate:L-alanyl-gamma-D-glutamyl-meso-diaminopimelate ligase | L-alanine-D-glutamate-meso-2,6-diaminoheptanedioate + ATP + UDP-N-acetylmuramate → ADP + H+ + Phosphate + UDP-N-acetylmuramoyl-L-alanyl-D-gamma-glutamyl-meso-2,6-diaminopimelate | cytosol | - | WP_013407441.1 | -
UM4PL: UDP-N-acetylmuramate:L-alanyl-gamma-D-glutamyl-meso-diaminopimelate-D-alanine ligase | L-alanine-D-glutamate-meso-2,6-diaminoheptanedioate-D-alanine + ATP + UDP-N-acetylmuramate → ADP + H+ + Phosphate + UDP-N-acetylmuramoyl-L-alanyl-D-gamma-glutamyl-meso-2,6-diaminopimelate-D-alanine | cytosol | - | WP_013407441.1 | -
UM4PCP: UDP-N-acetylmuramoyl-L-alanyl-D-gamma-glutamyl-meso-2,6-diaminopimelate-D-alanine L,D-carboxypeptidase | H2O + UDP-N-acetylmuramoyl-L-alanyl-D-gamma-glutamyl-meso-2,6-diaminopimelate-D-alanine → D-Alanine + UDP-N-acetylmuramoyl-L-alanyl-D-gamma-glutamyl-meso-2,6-diaminopimelate | cytosol | - | WP_013407569.1 | -
AGMH: N-Acetyl-D-glucosamine(anhydrous)N-Acetylmuramyl beta -1,4-N-acetylglucosaminidase | N-Acetyl-D-glucosamine(anhydrous)N-Acetylmuramic acid + H2O → N-Acetyl-D-glucosamine + 1,6-anhydrous-N-Acetylmuramate | cytosol | - | - | -
ACGAMK: N-acetylglucosamine kinase | N-Acetyl-D-glucosamine + ATP → N-Acetyl-D-glucosamine 6-phosphate + ADP + H+ | cytosol | 2.7.1.59 | - | -
ANHMK: 1,6-anhydrous-N-Acetylmuramate kinase | 1,6-anhydrous-N-Acetylmuramate + ATP + H2O → N-acetylmuramate 6-phosphate + ADP + H+ | cytosol | - | WP_013409256.1 | -
AGM4PCP: N-Acetyl-D-glucosamine(anhydrous)N-Acetylmuramyl-tetrapeptide L,D-carboxypeptidase | N-Acetyl-D-glucosamine(anhydrous)N-Acetylmuramyl-tetrapeptide + H2O → D-Alanine + N-Acetyl-D-glucosamine(anhydrous)N-Acetylmuramyl-tripeptide | cytosol | - | WP_013407569.1 | -
AGM3PA: N-Acetyl-D-glucosamine(anhydrous)N-Acetylmuramyl-tripeptide amidase | N-Acetyl-D-glucosamine(anhydrous)N-Acetylmuramyl-tripeptide + H2O → L-alanine-D-glutamate-meso-2,6-diaminoheptanedioate + N-Acetyl-D-glucosamine(anhydrous)N-Acetylmuramic acid | cytosol | - | WP_013408590.1 or WP_013408890.1 | -
AGM4PH: N-Acetyl-D-glucosamine(anhydrous)N-Acetylmuramyl-tetrapeptide beta -1,4-N-acetylglucosaminidase | N-Acetyl-D-glucosamine(anhydrous)N-Acetylmuramyl-tetrapeptide + H2O → N-Acetyl-D-glucosamine + 1,6-anhydrous-N-Acetylmuramyl-tetrapeptide | cytosol | - | - | -
AM4PA: Anhydrous-N-Acetylmuramyl-tetrapeptide amidase | 1,6-anhydrous-N-Acetylmuramyl-tetrapeptide + H2O → L-alanine-D-glutamate-meso-2,6-diaminoheptanedioate-D-alanine + 1,6-anhydrous-N-Acetylmuramate | cytosol | - | WP_013408590.1 or WP_013408890.1 | -
AM4PCP: Anhydrous-N-Acetylmuramyl-tetrapeptide L,D-carboxypeptidase | 1,6-anhydrous-N-Acetylmuramyl-tetrapeptide + H2O → D-Alanine + 1,6-anhydrous-N-Acetylmuramyl-tripeptide | cytosol | - | WP_013407569.1 | -
AM3PA: Anhydrous-N-Acetylmuramyl-tripeptide amidase | 1,6-anhydrous-N-Acetylmuramyl-tripeptide + H2O → L-alanine-D-glutamate-meso-2,6-diaminoheptanedioate + 1,6-anhydrous-N-Acetylmuramate | cytosol | - | WP_013408590.1 or WP_013408890.1 | -
MDDEP1pp: Murein D,D-endopeptidase (murein4px4p) (periplasm) | H2O + Two disacharide linked murein units, tetrapeptide corsslinked tetrapeptide (A2pm->D-ala) (middle of chain) → Two linked disacharide tetrapeptide murein units (uncrosslinked, middle of chain) | periplasm | - | WP_013407148.1 | -
MLTGY1pp: Murein lytic transglycosylase (murein4p4p) (periplasm) | Two linked disacharide tetrapeptide murein units (uncrosslinked, middle of chain) → 2 N-Acetyl-D-glucosamine(anhydrous)N-Acetylmuramyl-tetrapeptide | periplasm | - | WP_013408337.1 | -
MLDEP2pp: Murein L,D-endopeptidase (murein5px3p) (periplasm) | H2O + Two disacharide linked murein units, pentapeptide corsslinked tripeptide (A2pm->A2pm) (middle of chain) → Two linked disacharide pentapeptide and tripeptide murein units (uncrosslinked, middle of chain) | periplasm | - | WP_013406903.1 or WP_013408232.1 or WP_013408405.1 or WP_013408998.1 or WP_013409844.1 or WP_013410020.1 | -
MLTGY2pp: Murein lytic transglycosylase (murein4p3p) (periplasm) | Two linked disacharide tetrapeptide and tripeptide murein units (uncrosslinked, middle of chain) → N-Acetyl-D-glucosamine(anhydrous)N-Acetylmuramyl-tripeptide + N-Acetyl-D-glucosamine(anhydrous)N-Acetylmuramyl-tetrapeptide | periplasm | - | WP_013408337.1 | -
AGM3Pt2pp: GlcNAc-anhMurNAc tripeptide transport in via proton symport (periplasm) | N-Acetyl-D-glucosamine(anhydrous)N-Acetylmuramyl-tripeptide [periplasm] + H+ [periplasm] → N-Acetyl-D-glucosamine(anhydrous)N-Acetylmuramyl-tripeptide [cytosol] + H+ [cytosol] | several | - | - | -
MLTGY3pp: Murein lytic transglycosylase (murein3p3p) (periplasm) | Two linked disacharide tripeptide murein units (uncrosslinked, middle of chain) → 2 N-Acetyl-D-glucosamine(anhydrous)N-Acetylmuramyl-tripeptide | periplasm | - | WP_013408337.1 | -